alpha-helical insertion pathway of mitochondrial protein import
Heterocephalus glaber, Rat Genome Database Pathway Ontology annotations

The mitochondrial protein import thereby alpha-helical proteins of the outer mitochondrial membrane are sorted and assembled.

Identifier: PW:0002141
Parent terms: is a mitochondrial protein import pathway
Evidence codes: ISO sequence orthology

Genes annotated directly (1):
- Tomm70 (translocase of outer mitochondrial membrane 70): ISO PMID:25633533
